Aromatic Compound degradation in Deinococcus maricopensis DSM 21211
Subsystem of EMBL GEMs Deinococcus maricopensis DSM 21211, a genome-scale metabolic model of Deinococcus maricopensis DSM 21211. It holds 4 reactions and 1 gene.
The model file names no subsystems; reactions are grouped by the subsystem or pathway that their identifiers have in BiGG, VMH, KEGG or MetaCyc, so a group may be only a fragment of its pathway.

reaction | equation | compartment | EC | gene rule | PMID
BSCT: Benzoylsuccinyl-CoA thiolase | Coenzyme A + 4 H+ + O-Succinylbenzoyl-CoA ⇌ Succinyl-CoA + Benzoyl-CoA | cytosol | - | - | -
SUCBZT1: Succinyl:benzoate CoA transferase | 4 H+ + Succinyl-CoA + Benzoate ⇌ Succinate + Benzoyl-CoA | cytosol | - | - | -
BZDH: Benzaldehyde dehydrogenase | H2O + Nicotinamide adenine dinucleotide + Benzaldehyde → 2 H+ + Nicotinamide adenine dinucleotide - reduced + Benzoate | cytosol | 1.2.1.29 | WP_013557036.1 | -
VNDH_2: VNDH 2 | H2O + Nicotinamide adenine dinucleotide + 4-Hydroxybenzaldehyde → 4-Hydroxybenzoate + 2 H+ + Nicotinamide adenine dinucleotide - reduced | cytosol | 1.2.1.64 | WP_013557036.1 | -